FAD biosynthesis in Chryseobacterium soli

Class: Cofactor biosynthesis. Proteins placed by automatic annotation (unreviewed entries).

Sub-pathway: FAD from FMN
Step 1 of 1: FAD synthase (EC 2.7.7.2); riboflavin kinase (EC 2.7.1.26). Genes: IW15_11680 (A0A086A6A1)
  FMN + ATP + H(+) = FAD + diphosphate [RHEA:17237]
  riboflavin + ATP = FMN + ADP + H(+) [RHEA:14357]
